One subsystem of KBase model GCF_000246985.2, a genome-scale metabolic model of Thermococcus litoralis DSM 5473: 6 reactions and 3 genes.
The model file names no subsystems; reactions are grouped by the subsystem or pathway that their identifiers have in BiGG, VMH, KEGG or MetaCyc, so a group may be only a fragment of its pathway.

- Glucose-1-phosphate + TTP <=> PPi + dTDPglucose in the cytosol. dTTP:alpha-D-glucose-1-phosphate thymidylyltransferase (EC 2.7.7.24), encoded by OCC_RS04820.
- dTDPglucose => H2O + dTDP-4-oxo-6-deoxy-D-glucose in the cytosol. dTDPglucose 4,6-hydro-lyase (EC 4.2.1.46), encoded by OCC_RS04840.
- dTDP-4-oxo-6-deoxy-D-glucose => dTDP-4-oxo-L-rhamnose in the cytosol. dTDP-4-dehydro-6-deoxy-D-glucose 3,5-epimerase (EC 5.1.3.13), no gene assigned.
- NADPH + H+ + dTDP-4-oxo-L-rhamnose => NADP + dTDP-rhamnose in the cytosol. dTDP-6-deoxy-L-mannose:NADP+ 4-oxidoreductase (EC 1.1.1.133), no gene assigned.
- H2O + Inositol 3-phosphate => Phosphate + L-Inositol in the cytosol. 1D-myo-Inositol 3-phosphate phosphohydrolase (EC 3.1.3.25), encoded by OCC_RS10155.
- ATP + D-Glucose => ADP + H+ + D-glucose-6-phosphate in the cytosol. ATP:D-glucose 6-phosphotransferase (EC 2.7.1.1, 2.7.1.2), no gene assigned.

Subsystem: Streptomycin biosynthesis